RNA biosynthesis > RNA polymerase II-dependent transcription > transcription elongation > ELONGATOR transcription elongation complex > component ELP6
Cardamine hirsuta, MapMan bin assignment (PLAZA 5.0)

Identifier: 15.3.5.2.6
Parent bin: RNA biosynthesis > RNA polymerase II-dependent transcription > transcription elongation > ELONGATOR transcription elongation complex

Genes assigned to this bin (1):
- CARHR261110
